GMP biosynthesis in Nitrosopumilus ureiphilus

Class: Purine metabolism. Proteins placed by automatic annotation (unreviewed entries).

Sub-pathway: GMP from XMP (L-Gln route)
Step 1 of 1: GMP synthase (glutamine-hydrolyzing) (EC 6.3.5.2). Genes: guaA (C5F50_11495, A0A7D5RCG9)
  XMP + L-glutamine + ATP + H2O = GMP + L-glutamate + AMP + diphosphate + 2 H(+) [RHEA:11680]
